Organism: Oryza sativa Kitaake
Source: MapMan bin assignment (PLAZA 5.0)

Regulatory component DCP1 (4):
OsKitaake03g405900, OsKitaake07g089700, OsKitaake11g036900, OsKitaake12g042900

Hydrolase component DCP2 (1):
OsKitaake02g374600

Scaffold component VCS (2):
OsKitaake02g314900, OsKitaake06g126400

MapMan bin: RNA processing > RNA surveillance > mRNA deadenylation-dependent decay > mRNA decapping complex
Identifier: 16.4.2.2
Parent bin: RNA processing > RNA surveillance > mRNA deadenylation-dependent decay
Child terms with annotated genes: RNA processing > RNA surveillance > mRNA deadenylation-dependent decay > mRNA decapping complex > regulatory component DCP1 (4); RNA processing > RNA surveillance > mRNA deadenylation-dependent decay > mRNA decapping complex > hydrolase component DCP2 (1); RNA processing > RNA surveillance > mRNA deadenylation-dependent decay > mRNA decapping complex > scaffold component VCS (2)
